Predicted complex BLOC1S2-BLOC1S3-BLOC1S4-BLOC1S5 and others
Organism: Homo sapiens
Complex Portal accession: CPX-16122

Components:
1. BLOC1S3 (Biogenesis of lysosome-related organelles complex 1 subunit 3, UniProt Q6QNY0)
2. BLOC1S2 (Biogenesis of lysosome-related organelles complex 1 subunit 2, UniProt Q6QNY1)
3. BLOC1S5 (Biogenesis of lysosome-related organelles complex 1 subunit 5, UniProt Q8TDH9)
4. BORCS7 (BLOC-1-related complex subunit 7, UniProt Q96B45)
5. DTNBP1 (Dysbindin, UniProt Q96EV8)
6. BLOC1S4 (Biogenesis of lysosome-related organelles complex 1 subunit 4, UniProt Q9NUP1)
7. BLOC1S6 (Biogenesis of lysosome-related organelles complex 1 subunit 6, UniProt Q9UL45)

hu.MAP: huMAP3_02126.1
Evidence: machine learning method evidence used in automatic assertion (ECO:0008004)